N-acetylneuraminate degradation in Carnobacterium divergens DSM 20623

Class: Amino-sugar metabolism. Proteins placed by automatic annotation (unreviewed entries).

Sub-pathway: D-fructose 6-phosphate from N-acetylneuraminate
Step 5 of 5: glucosamine-6-phosphate deaminase (EC 3.5.99.6). Genes: nagB (IV74_GL000139, A0A0R2HX73)
  alpha-D-glucosamine 6-phosphate + H2O = beta-D-fructose 6-phosphate + NH4(+) [RHEA:12172]
